D-ribose degradation in Egibacter rhizosphaerae

Class: Carbohydrate metabolism. Proteins placed by automatic annotation (unreviewed entries).

Sub-pathway: D-ribose 5-phosphate from beta-D-ribopyranose
Step 2 of 2: ribokinase (EC 2.7.1.15). Genes: rbsK (ER308_16540, A0A411YIW9), rbsK (ER308_05665, A0A411YL58)
  D-ribose + ATP = D-ribose 5-phosphate + ADP + H(+) [RHEA:13697]
